Organism: Populus trichocarpa
Source: MapMan bin assignment (PLAZA 5.0)

Hydrolase (1):
- LOC7481767 (amidase 1)

MapMan bin: Phytohormone action > auxin > biosynthesis > indole-3-acetamide (IAM) pathway
Identifier: 11.2.1.2
Parent bin: Phytohormone action > auxin > biosynthesis
Child terms with annotated genes: Phytohormone action > auxin > biosynthesis > indole-3-acetamide (IAM) pathway > indole-3-acetamide hydrolase (1)
